AGORA2 Bifidobacterium pseudocatenulatum ERR2221142: Propanoate metabolism
Organism: Bifidobacterium pseudocatenulatum ERR2221142
4 reactions and 7 genes.

- Acetoacetate + ATP + CoA → Acetoacetyl-CoA + AMP + Diphosphate in the cytosol. Acetoacetyl Coenzyme A:Acetate Coa-Transferase (EC 6.2.1.16), encoded by unknown gene and (ERR2221142.contigs.RAST.CDS.1038 or ERR2221142.contigs.RAST.CDS.168 or ERR2221142.contigs.RAST.CDS.855 or ERR2221142.contigs.RAST.CDS.976).
- 2-Oxobutanoate + CoA → Formate + Propanoyl-CoA in the cytosol. 2-Oxobutanoate formate lyase (EC 2.3.1.54), encoded by ERR2221142.contigs.RAST.CDS.736.
- phosphate + Propanoyl-CoA → CoA + Propanoyl phosphate in the cytosol. Phosphate acetyltransferase (EC 2.3.1.8), encoded by ERR2221142.contigs.RAST.CDS.1076.
- ADP + Propanoyl phosphate ⇌ ATP + Propionate in the cytosol. Propionate kinase (EC 2.7.2.1), encoded by ERR2221142.contigs.RAST.CDS.1075.